Organism: Nocardioides oleivorans. Proteins placed by automatic annotation (unreviewed entries).

Member: D-alanine--D-alanine ligase (EC 6.3.2.4). Genes: ddl (EUA93_08540, A0A4Q2RZ34), ddl (EUA93_14105, A0A4V1RLD2)
  2 D-alanine + ATP = D-alanyl-D-alanine + ADP + phosphate + H(+) [RHEA:11224]
Member: UDP-N-acetylmuramate dehydrogenase (EC 1.3.1.98). Genes: murB (EUA93_03510, A0A4Q2RWC1)
  UDP-N-acetyl-alpha-D-muramate + NADP(+) = UDP-N-acetyl-3-O-(1-carboxyvinyl)-alpha-D-glucosamine + NADPH + H(+) [RHEA:12248]
Member: glutamate racemase (EC 5.1.1.3). Genes: murI (EUA93_13045, A0A4Q2S485)
  L-glutamate = D-glutamate [RHEA:12813]
Member: UDP-N-acetylmuramoyl-L-alanine--D-glutamate ligase (EC 6.3.2.9). Genes: murD (EUA93_15220, A0A4Q2S236)
  UDP-N-acetyl-alpha-D-muramoyl-L-alanine + D-glutamate + ATP = UDP-N-acetyl-alpha-D-muramoyl-L-alanyl-D-glutamate + ADP + phosphate + H(+) [RHEA:16429]
Member: UDP-N-acetylmuramate--L-alanine ligase (EC 6.3.2.8). Genes: murC (EUA93_15235, A0A4Q2S1P7)
  UDP-N-acetyl-alpha-D-muramate + L-alanine + ATP = UDP-N-acetyl-alpha-D-muramoyl-L-alanine + ADP + phosphate + H(+) [RHEA:23372]
Member: UDP-N-acetylmuramoyl-L-alanyl-D-glutamate--2,6-diaminopimelate ligase (EC 6.3.2.13). Genes: murE (EUA93_15205, A0A4Q2S2V5)
  UDP-N-acetyl-alpha-D-muramoyl-L-alanyl-D-glutamate + meso-2,6-diaminopimelate + ATP = UDP-N-acetyl-alpha-D-muramoyl-L-alanyl-gamma-D-glutamyl-meso-2,6-diaminopimelate + ADP + phosphate + H(+) [RHEA:23676]
Member: UDP-N-acetylmuramoyl-tripeptide--D-alanyl-D-alanine ligase (EC 6.3.2.10). Genes: murF (EUA93_15210, A0A4Q2S326)
  D-alanyl-D-alanine + UDP-N-acetyl-alpha-D-muramoyl-L-alanyl-gamma-D-glutamyl-meso-2,6-diaminopimelate + ATP = UDP-N-acetyl-alpha-D-muramoyl-L-alanyl-gamma-D-glutamyl-meso-2,6-diaminopimeloyl-D-alanyl-D-alanine + ADP + phosphate + H(+) [RHEA:28374]
Member: phospho-N-acetylmuramoyl-pentapeptide-transferase (EC 2.7.8.13). Genes: mraY (EUA93_15215, A0A4Q2S1Y5)
  UDP-N-acetyl-alpha-D-muramoyl-L-alanyl-gamma-D-glutamyl-meso-2,6-diaminopimeloyl-D-alanyl-D-alanine + di-trans,octa-cis-undecaprenyl phosphate = di-trans,octa-cis-undecaprenyl diphospho-N-acetyl-alpha-D-muramoyl-L-alanyl-D-glutamyl-meso-2,6-diaminopimeloyl-D-alanyl-D-alanine + UMP [RHEA:28386]
Member: undecaprenyldiphospho-muramoylpentapeptide beta-N-acetylglucosaminyltransferase (EC 2.4.1.227). Genes: murG (EUA93_15230, A0A4Q2S1Q4)
  di-trans,octa-cis-undecaprenyl diphospho-N-acetyl-alpha-D-muramoyl-L-alanyl-D-glutamyl-meso-2,6-diaminopimeloyl-D-alanyl-D-alanine + UDP-N-acetyl-alpha-D-glucosamine = di-trans,octa-cis-undecaprenyl diphospho-[N-acetyl-alpha-D-glucosaminyl-(1->4)]-N-acetyl-alpha-D-muramoyl-L-alanyl-D-glutamyl-meso-2,6-diaminopimeloyl-D-alanyl-D-alanine + UDP + H(+) [RHEA:31227]
Other members. Genes: EUA93_03770 (A0A4Q2RWG0), EUA93_14765 (A0A4V1RLE4)

Pathway: peptidoglycan biosynthesis (cell wall biogenesis) in Nocardioides oleivorans.
